One subsystem of AGORA2 Bacteroides neonati MS4, a genome-scale metabolic model of Bacteroides neonati MS4, version 2.01: 23 reactions and 23 genes.

- Acetate + ATP + CoA => Acetyl-CoA + AMP + Diphosphate in the cytosol. Acetyl Coenzyme A Synthetase (EC 6.2.1.1), no gene assigned.
- Ethanol + NAD+ <=> Acetaldehyde + H+ + NADH in the cytosol. alcohol dehydrogenase (ethanol) (EC 1.1.1.1, 1.1.1.71), encoded by TY03_RS09480.
- D-Glycerate 2-phosphate <=> H2O + Phosphoenolpyruvate in the cytosol. Enolase (EC 4.2.1.11), encoded by TY03_RS05665.
- ADP + H+ + Phosphoenolpyruvate => ATP + Pyruvate in the cytosol. Pyruvate Kinase (EC 2.7.1.40), encoded by TY03_RS01000.
- ATP + phosphate + Pyruvate => AMP + H+ + Phosphoenolpyruvate + Diphosphate in the cytosol. Pyruvate,phosphate dikinase. (EC 2.7.9.1), encoded by TY03_RS10780.
- ATP + H2O + Pyruvate => AMP + 2 H+ + Phosphoenolpyruvate + phosphate in the cytosol. phosphoenolpyruvate synthase (EC 2.7.9.2), encoded by TY03_RS14940.
- beta D-glucose <=> D-glucose in the cytosol. aldose 1-epimerase (glucose), reversible (EC 5.1.3.3), encoded by TY03_RS08860 or TY03_RS17385.
- ATP + D-glucose => ADP + D-Glucose 6-phosphate + H+ in the cytosol. Hexokinase (D-Glucose:ATP) (EC 2.7.1.1, 2.7.1.2), encoded by TY03_RS13350 or TY03_RS16645.
- D-Glucose 6-phosphate <=> beta-D-glucose 6-phosphate in the cytosol. alpha-D-Glucose 6-phosphate ketol-isomerase (EC 5.3.1.9), encoded by TY03_RS14250.
- beta-D-glucose 6-phosphate <=> D-Fructose 6-phosphate in the cytosol. beta-D-Glucose 6-phosphate ketol-isomerase (EC 5.3.1.9), encoded by TY03_RS14250.
- ATP + D-Fructose 6-phosphate => ADP + D-Fructose 1,6-bisphosphate + H+ in the cytosol. Phosphofructokinase (EC 2.7.1.11), encoded by TY03_RS14425 or TY03_RS02780.
- D-Fructose 1,6-bisphosphate <=> Dihydroxyacetone phosphate + Glyceraldehyde 3-phosphate in the cytosol. Fructose-Bisphosphate Aldolase (EC 4.1.2.13), encoded by TY03_RS06110.
- Dihydroxyacetone phosphate <=> Glyceraldehyde 3-phosphate in the cytosol. Triose-Phosphate Isomerase (EC 5.3.1.1), encoded by TY03_RS20640.
- Glyceraldehyde 3-phosphate + NAD+ + phosphate <=> 3-Phospho-D-glyceroyl phosphate + H+ + NADH in the cytosol. Glyceraldehyde-3-Phosphate Dehydrogenase (EC 1.2.1.12, 1.2.1.59), encoded by TY03_RS06940.
- 3-Phospho-D-glycerate + ATP <=> 3-Phospho-D-glyceroyl phosphate + ADP in the cytosol. Phosphoglycerate Kinase (EC 2.7.2.3), encoded by TY03_RS05990.
- D-Fructose 1,6-bisphosphate + H2O => D-Fructose 6-phosphate + phosphate in the cytosol. Fructose-Bisphosphatase (EC 3.1.3.11), encoded by TY03_RS15115.
- D-Glucose 6-phosphate <=> D-Fructose 6-phosphate in the cytosol. Glucose-6-Phosphate Isomerase (EC 5.3.1.9), encoded by TY03_RS14250.
- beta D-Glucose 1-phosphate <=> beta-D-glucose 6-phosphate in the cytosol. phosphoglucomutase (EC 5.4.2.2), encoded by TY03_RS14240.
- D-Glucose 1-phosphate <=> D-Glucose 6-phosphate in the cytosol. Phosphoglucomutase (EC 5.4.2.2, 5.4.2.5, 5.4.2.8), encoded by TY03_RS04670.
- ATP + beta D-glucose => ADP + beta-D-glucose 6-phosphate + H+ in the cytosol. ATPD-glucose 6-phosphotransferase (EC 2.7.1.1), encoded by TY03_RS13350 or TY03_RS16645.
- dihydrolipoamide + NAD+ => H+ + lipoamide + NADH in the cytosol. pyruvate dehydrogenase (dihydrolipoamide dehydrogenase) (EC 1.8.1.4), encoded by TY03_RS00445 or TY03_RS04155.
- ATP + D-Tagatose 6-phosphate => ADP + H+ + D-Tagatose 1,6-biphosphate in the cytosol. Phosphofructokinase (EC 2.7.1.11), encoded by TY03_RS02780 or TY03_RS14425.
- D-Glycerate 2-phosphate <=> 3-Phospho-D-glycerate in the cytosol. Phosphoglycerate Mutase (EC 5.4.2.1, 5.4.2.11, 5.4.2.12), encoded by TY03_RS19310 or TY03_RS02450.

Subsystem: Glycolysis/gluconeogenesis